# Protein homeostasis > ubiquitin-proteasome system > 26S proteasome > 19S regulatory particle > non-ATPase components > regulatory component RPN5

Organism: Hordeum vulgare
Source: MapMan bin assignment (PLAZA 5.0)

Genes assigned to this bin (1):
- Horvu_MOREX_5H01G732000

Identifier: 19.2.5.2.2.4
Parent bin: Protein homeostasis > ubiquitin-proteasome system > 26S proteasome > 19S regulatory particle > non-ATPase components
